Organism: Hymenobacter glacialis. Proteins placed by automatic annotation (unreviewed entries).

Sub-pathway: malonyl-CoA from acetyl-CoA
Step 1 of 1: biotin carboxylase (EC 6.3.4.14). Genes: BEN48_00095 (A0A1G1T7F8)
  N(6)-biotinyl-L-lysyl-[protein] + hydrogencarbonate + ATP = N(6)-carboxybiotinyl-L-lysyl-[protein] + ADP + phosphate + H(+) [RHEA:13501]
Step 1 of 1: acetyl-CoA carboxytransferase (EC 2.1.3.15). Genes: accD (BEN48_12275, A0A1G1T770), accA (BEN48_08260, A0A1G1TDI6)
  N(6)-carboxybiotinyl-L-lysyl-[protein] + acetyl-CoA = N(6)-biotinyl-L-lysyl-[protein] + malonyl-CoA [RHEA:54728]

Not placed at a step:
Other members. Genes: BEN48_01170 (A0A1G1T7Z3)

Pathway: malonyl-CoA biosynthesis (lipid metabolism) in Hymenobacter glacialis.
